A KEGG organism pathway
Organism: Hymenobacter jejuensis (Prokaryotes > Bacteria > Bacteroidota > Hymenobacter)
Derived from the reference map by orthology, which does not show that the pathway is active here.

[Genes]
FHG12_14330: D-alanyl-D-alanine dipeptidase [K08641; EC 3.4.13.22]
FHG12_02245: D-alanine--D-alanine ligase [K01921; EC 6.3.2.4]
FHG12_06395: bifunctional UDP-N-acetylmuramoyl-tripeptide:D-alanyl-D-alanine ligase/alanine racemase [K01798; EC 5.1.1.1, 6.3.2.10]
FHG12_10725: UDP-N-acetylmuramoyl-tripeptide--D-alanyl-D-alanine ligase [K01929; EC 6.3.2.10]
FHG12_02755: phospho-N-acetylmuramoyl-pentapeptide-transferase [K01000; EC 2.7.8.13]
murG (FHG12_02740): undecaprenyldiphospho-muramoylpentapeptide beta-N-acetylglucosaminyltransferase [K02563; EC 2.4.1.227]

This pathway is Vancomycin resistance - Hymenobacter jejuensis.
KEGG pathway hyj01502
Class: Human Diseases > Drug resistance: antimicrobial
